Gut microbiome atlas model msp_1207: Primary bile acid biosynthesis
Organism: unclassified Bacteroides (metagenomic species pangenome msp_1207)
4 reactions.
The model file names no subsystems; reactions are grouped by the subsystem or pathway that their identifiers have in BiGG, VMH, KEGG or MetaCyc, so a group may be only a fragment of its pathway.

1. Taurocholate amidohydrolase, EC 3.5.1.24
   H2O + Taurocholate ⇌ Taurine + Cholate  (cytosol)

2. chenodeoxycholoyltaurine amidohydrolase, EC 3.5.1.24, 3.5.1.74
   H2O + Taurochenodeoxycholate ⇌ Taurine + Chenodiol  (cytosol)

3. Glycochenodeoxycholate amidohydrolase, EC 3.5.1.24
   H2O + Glycochenodeoxycholate ⇌ Glycine + Chenodiol  (cytosol)

4. Glycocholate amidohydrolase, EC 3.5.1.24
   H2O + Glycocholate ⇌ Glycine + Cholate  (cytosol)